1,4-dihydroxy-2-naphthoate biosynthesis in Stackebrandtia endophytica

Class: Quinol/quinone metabolism. Proteins placed by automatic annotation (unreviewed entries).

Sub-pathway: 1,4-dihydroxy-2-naphthoate from chorismate
Step 6 of 7: 1,4-dihydroxy-2-naphthoyl-CoA synthase (EC 4.1.3.36). Genes: menB (FB566_2991, A0A543AXX8)
  2-succinylbenzoyl-CoA + H(+) = 1,4-dihydroxy-2-naphthoyl-CoA + H2O [RHEA:26562]
